Protein translocation > mitochondrion > inner mitochondrion membrane TIM22 insertion system
Acer truncatum, MapMan bin assignment (PLAZA 5.0)

Identifier: 23.2.4
Parent bin: Protein translocation > mitochondrion
Child terms with annotated genes: Protein translocation > mitochondrion > inner mitochondrion membrane TIM22 insertion system > component Tim22 (1); Protein translocation > mitochondrion > inner mitochondrion membrane TIM22 insertion system > component Tim8 (1); Protein translocation > mitochondrion > inner mitochondrion membrane TIM22 insertion system > component Tim10 (1); Protein translocation > mitochondrion > inner mitochondrion membrane TIM22 insertion system > component Tim13 (1)

Protein translocation > mitochondrion > inner mitochondrion membrane TIM22 insertion system > component Tim22 (1):
Atru.chr3.4141

Protein translocation > mitochondrion > inner mitochondrion membrane TIM22 insertion system > component Tim8 (1):
Atru.chr6.1879

Protein translocation > mitochondrion > inner mitochondrion membrane TIM22 insertion system > component Tim10 (1):
Atru.chr3.4045

Protein translocation > mitochondrion > inner mitochondrion membrane TIM22 insertion system > component Tim13 (1):
Atru.chr9.1835
